# 29908.t000216 targets

Organism: Ricinus communis
Source: PlantRegMap
Method: promoter motif matches that lie in conserved elements or pass the FunTFBS conservation filter

Targets with a functional binding site (FunTFBS) (127):
29719.t000007, 29747.t000034, 29900.t000063, 29991.t000002, 29983.t000027, 28872.t000014, 30024.t000032, 30078.t000054, 29598.t000027, 30170.t000762, 28470.t000014, 29929.t000161, 29648.t000077, 30169.t000242, 29644.t000015, 29613.t000007, 30226.t000078, 30098.t000021, 30200.t000014, 29092.t000013, 30170.t000160, 29780.t000076, 28592.t000006, 30064.t000005, 30190.t000009,
29851.t000108, 29912.t000307, 29736.t000083, 30148.t000002, 28492.t000003, 30221.t000039, 30131.t000319, 30189.t000025, 29801.t000130, 29869.t000005, 29682.t000007, 29912.t000060, 29814.t000007, 30008.t000027, 30128.t000324, 28152.t000027, 28470.t000013, 29647.t000043, 29900.t000035, 29738.t000044, 28324.t000012, 30174.t000121, 29726.t000153, 29648.t000094, 30128.t000181,
29757.t000001, 29638.t000018, 29680.t000072, 29912.t000214, 30147.t000435, 30148.t000012, 30170.t000272, 30190.t000045, 28872.t000015, 27866.t000015, 30190.t000275, 30108.t000007, 29638.t000016, 29827.t000132, 30136.t000043, 29844.t000030, 29701.t000010, 29586.t000016, 30190.t000423, 28507.t000009, 30089.t000034, 29706.t000026, 29832.t000004, 27553.t000007, 29279.t000005,
30147.t000051, 29739.t000047, 30174.t000412, 28179.t000020, 30174.t000321, 30147.t000758, 29624.t000001, 29714.t000001, 30078.t000071, 29585.t000018, 29611.t000012, 28108.t000005, 29912.t000306, 29764.t000023, 29851.t000018, 28202.t000006, 28748.t000005, 28872.t000004, 30146.t000132, 28872.t000013, 29908.t000091, 28320.t000013, 30147.t000323, 29496.t000002, 27904.t000003,
30190.t000213, 27964.t000017, 29968.t000022, 29647.t000010, 29986.t000068, 29908.t000300, 29826.t000008, 30217.t000001, 29578.t000001, 30128.t000499, 29681.t000020, 29279.t000001, 27956.t000002, 28162.t000002, 28827.t000001, 29726.t000071, 29250.t000004, 29827.t000063, 29830.t000024, 29933.t000060, 29729.t000036, 30131.t000154, 29615.t000007, 28312.t000003, 30076.t000230,
29912.t000037, 30026.t000067

Targets with a motif in a conserved element (421):
29908.t000182, 29765.t000019, 30147.t000672, 29912.t000144, 29739.t000079, 29801.t000056, 29983.t000094, 29693.t000058, 30000.t000007, 29983.t000040, 29627.t000003, 29691.t000005, 29666.t000001, 30178.t000014, 29673.t000041, 28200.t000006, 29661.t000009, 29950.t000039, 29625.t000046, 30174.t000528, 30006.t000004, 29992.t000015, 30190.t000551, 29912.t000121, 27916.t000008,
28206.t000004, 28644.t000050, 30128.t000507, 30015.t000001, 30148.t000014, 30089.t000033, 30204.t000020, 28152.t000039, 29900.t000071, 29904.t000027, 29634.t000069, 30174.t000219, 30161.t000001, 29822.t000095, 29739.t000185, 29682.t000013, 29889.t000117, 30170.t000772, 29830.t000076, 30131.t000261, 29592.t000007, 28644.t000003, 29851.t000062, 29726.t000074, 29598.t000031,
29680.t000042, 30143.t000060, 29758.t000010, 30010.t000023, 27613.t000023, 29885.t000009, 28108.t000002, 27496.t000003, 29706.t000051, 29908.t000012, 29838.t000059, 30169.t000041, 28256.t000008, 29733.t000020, 30075.t000057, 29904.t000070, 30078.t000128, 30026.t000016, 30078.t000134, 30074.t000088, 29113.t000001, 29818.t000001, 30131.t000361, 30147.t000149, 29842.t000075,
29647.t000052, 29644.t000012, 29876.t000012, 30128.t000297, 29154.t000008, 29758.t000041, 30078.t000126, 30068.t000084, 29640.t000009, 29739.t000056, 30174.t000295, 29737.t000048, 29927.t000015, 29929.t000095, 29333.t000015, 30138.t000160, 29889.t000018, 29634.t000037, 30008.t000015, 29630.t000033, 27504.t000036, 29726.t000170, 30190.t000501, 29889.t000017, 30190.t000135,
28535.t000003, 29656.t000001, 30055.t000099, 44525.t000001, 30190.t000412, 30131.t000301, 29742.t000031, 29883.t000032, 28206.t000003, 29950.t000020, 29814.t000028, 30169.t000120, 30170.t000014, 28281.t000012, 30147.t000574, 28623.t000001, 29805.t000063, 29686.t000049, 28516.t000001, 29836.t000004, 29602.t000001, 30152.t000057, 30190.t000193, 30147.t000768, 30078.t000137,
30185.t000008, 30169.t000078, 30131.t000338, 29625.t000043, 29005.t000015, 29901.t000006, 30169.t000122, 30111.t000003, 29751.t000006, 29742.t000015, 29722.t000001, 30146.t000068, 30171.t000008, 30128.t000457, 30146.t000165, 29955.t000006, 29648.t000054, 29842.t000023, 30076.t000206, 29851.t000058, 30054.t000001, 30076.t000205, 29739.t000134, 29869.t000001, 29756.t000004,
28610.t000006, 30174.t000201, 30026.t000051, 27810.t000008, 29908.t000126, 29726.t000213, 29851.t000007, 30146.t000001, 29842.t000149, 30148.t000013, 30138.t000014, 29598.t000024, 30205.t000044, 30128.t000318, 28152.t000018, 30063.t000050, 29916.t000008, 29607.t000003, 28076.t000001, 29726.t000060, 30155.t000016, 29813.t000074, 28452.t000004, 30061.t000011, 29226.t000003,
30076.t000263, 29745.t000020, 30060.t000021, 30170.t000629, 30147.t000419, 29635.t000018, 29726.t000108, 27461.t000004, 30190.t000289, 27953.t000003, 29908.t000092, 28833.t000008, 29676.t000011, 30136.t000020, 28176.t000011, 29584.t000002, 30170.t000771, 29859.t000002, 30009.t000018, 29983.t000015, 30170.t000729, 30174.t000317, 30054.t000045, 30099.t000006, 29844.t000070,
30101.t000004, 30064.t000024, 30073.t000053, 29630.t000017, 29878.t000011, 29633.t000022, 30138.t000031, 29794.t000041, 30055.t000060, 29439.t000008, 30128.t000345, 27810.t000038, 27894.t000027, 30204.t000083, 29790.t000029, 29635.t000012, 29900.t000074, 29864.t000006, 29668.t000017, 29661.t000049, 29736.t000074, 30099.t000076, 29976.t000022, 30006.t000015, 30125.t000011,
30131.t000353, 30190.t000515, 30174.t000204, 30138.t000213, 29851.t000019, 29646.t000063, 29986.t000049, 29904.t000111, 29726.t000207, 29862.t000010, 28833.t000003, 29439.t000009, 29950.t000021, 29908.t000224, 29726.t000181, 28077.t000005, 30041.t000012, 29598.t000030, 30190.t000340, 29908.t000114, 29599.t000005, 29634.t000083, 29742.t000058, 30128.t000042, 29950.t000017,
29814.t000026, 28613.t000005, 29726.t000173, 30066.t000043, 29883.t000050, 29625.t000014, 30190.t000076, 28567.t000002, 29929.t000129, 29929.t000261, 29451.t000003, 28725.t000007, 29680.t000013, 29625.t000044, 29794.t000089, 29633.t000001, 28492.t000006, 29968.t000030, 29904.t000136, 29693.t000040, 29719.t000019, 30190.t000097, 30226.t000034, 29794.t000020, 29841.t000122,
30149.t000007, 27770.t000002, 30170.t000282, 29863.t000012, 29842.t000112, 30066.t000001, 29751.t000101, 30076.t000268, 29986.t000089, 30204.t000045, 30055.t000098, 30190.t000471, 29983.t000160, 29794.t000172, 29792.t000027, 30169.t000218, 29967.t000003, 29589.t000065, 30075.t000053, 30174.t000535, 30147.t000577, 29950.t000056, 29693.t000065, 29676.t000018, 29851.t000076,
30186.t000014, 30147.t000606, 30116.t000007, 30000.t000021, 29482.t000002, 27856.t000001, 30174.t000344, 30170.t000701, 30128.t000485, 28842.t000009, 30147.t000764, 30204.t000013, 28350.t000004, 29830.t000023, 29822.t000156, 30079.t000002, 29092.t000005, 29813.t000098, 29862.t000004, 29648.t000066, 29657.t000025, 30170.t000453, 30058.t000001, 29751.t000032, 28617.t000008,
30116.t000018, 29912.t000072, 29794.t000103, 28035.t000002, 30138.t000162, 30169.t000350, 30190.t000136, 29805.t000026, 30076.t000033, 30131.t000251, 29929.t000168, 29929.t000007, 29889.t000113, 28655.t000001, 29669.t000052, 30138.t000157, 29970.t000014, 30204.t000100, 30190.t000167, 30009.t000010, 30190.t000028, 29815.t000022, 29584.t000014, 30190.t000195, 30015.t000002,
29842.t000194, 29908.t000272, 29844.t000199, 29751.t000022, 28507.t000011, 29709.t000030, 29675.t000007, 30226.t000069, 30054.t000041, 28152.t000009, 29912.t000163, 30190.t000416, 29005.t000004, 29662.t000003, 29983.t000084, 29647.t000077, 29616.t000001, 30190.t000194, 29950.t000069, 28324.t000004, 30128.t000367, 30128.t000110, 30170.t000605, 30070.t000005, 29660.t000026,
30170.t000782, 30221.t000035, 30128.t000157, 30169.t000260, 28962.t000024, 29691.t000001, 29708.t000001, 30170.t000463, 30169.t000226, 28872.t000008, 29990.t000024, 30169.t000354, 28597.t000006, 28838.t000006, 27894.t000028, 30138.t000141, 29938.t000027, 29647.t000108, 29044.t000001, 30190.t000581, 29333.t000032, 29805.t000021, 29685.t000018, 29736.t000090, 30073.t000089,
29792.t000008, 29603.t000002, 29742.t000002, 29957.t000001, 30156.t000017, 29830.t000062, 29982.t000008, 30185.t000017, 30146.t000127, 27733.t000002, 29705.t000019, 30170.t000143, 28563.t000005, 30200.t000001, 30146.t000119, 30076.t000262, 29942.t000033, 29841.t000140, 29908.t000268, 29908.t000004, 30076.t000076
